1,6-anhydro-N-acetylmuramate degradation in Aphanothece hegewaldii CCALA 016

Class: Amino-sugar metabolism. Proteins placed by automatic annotation (unreviewed entries).

Member: anhydro-N-acetylmuramic acid kinase (EC 2.7.1.170). Genes: anmK (C7H19_00610, A0A2T1M3B7)
  1,6-anhydro-N-acetyl-beta-muramate + ATP + H2O = N-acetyl-D-muramate 6-phosphate + ADP + H(+) [RHEA:24952]
